# Lipid metabolism > lipid droplet-associated activities > associated factor (OBAP)

Organism: Cardamine hirsuta
Source: MapMan bin assignment (PLAZA 5.0)

Genes assigned to this bin (5):
- CARHR225800
- CARHR176280
- CARHR029010
- CARHR125760
- CARHR004990

Identifier: 5.9.7
Parent bin: Lipid metabolism > lipid droplet-associated activities
